Carbapenem biosynthesis - Ottowia testudinis
KEGG pathway otd00332
Organism: Ottowia testudinis (Prokaryotes > Bacteria > Betaproteobacteria > Ottowia)
The steps and any description are KEGG's general ones. This genome's genes are matched to them by orthology.
Class: Metabolism > Biosynthesis of other secondary metabolites

Reactions
  L-Glutamate => L-Glutamyl 5-phosphate. ATP + L-Glutamate <=> ADP + L-Glutamyl 5-phosphate (R00239, EC 2.7.2.11). Catalysed by glutamate 5-kinase: J1M35_04205.
  L-Glutamyl 5-phosphate => L-Glutamate 5-semialdehyde. L-Glutamate 5-semialdehyde + Orthophosphate + NADP+ <=> L-Glutamyl 5-phosphate + NADPH + H+ (R03313, EC 1.2.1.41). Catalysed by glutamate-5-semialdehyde dehydrogenase: J1M35_02540.
